A KEGG organism pathway
Organism: Frederiksenia canicola (Prokaryotes > Bacteria > other Gammaproteobacteria > Frederiksenia)
The steps and any description are KEGG's general ones. This genome's genes are matched to them by orthology.

[Interactions and regulation (reference wiring, genes placed by orthology)]
- beta-Lactam antibiotics inhibits A4G17_09820 [mrcA], A4G17_02615 [mrdA], A4G17_00400 [ftsI] and the complex of A4G17_08515 [acrB] + A4G17_08520 [acrA].
- beta-Lactam antibiotics indirectly activates A4G17_05145 [ampG] and oppB group (oppB, A4G17_00770 [oppA], A4G17_05855 [oppA], A4G17_06915 [oppA], A4G17_05845 [oppC], A4G17_05840 [oppF]).
- oppB group indirectly activates A4G17_05965 [nagZ].
- A4G17_05145 [ampG] indirectly activates A4G17_05965 [nagZ].
- A4G17_08525 [acrR] represses expression of A4G17_08520 [acrA] and A4G17_08515 [acrB].

[Genes]
- A4G17_05145: AmpG family muropeptide MFS transporter [K08218]
- A4G17_05965: beta-N-acetylhexosaminidase [K01207; EC 3.2.1.52]
- A4G17_00770: oligopeptide ABC transporter substrate-binding protein OppA [K15580]
- A4G17_05855: oligopeptide ABC transporter substrate-binding protein OppA [K15580]
- A4G17_06915: oligopeptide ABC transporter substrate-binding protein OppA [K15580]
- oppB (A4G17_05850): oligopeptide transporter permease [K15581]
- A4G17_05845: peptide ABC transporter permease [K15582]
- A4G17_05840: microcin ABC transporter ATP-binding protein [K10823]
- A4G17_08525: AcrR family transcriptional regulator [K18136]
- A4G17_08520: efflux transporter periplasmic adaptor subunit [K03585]
- A4G17_08515: transporter [K18138]
- A4G17_09820: penicillin-binding protein [K05366; EC 2.4.99.28, 3.4.16.4]
- A4G17_02615: penicillin-binding protein 2 [K05515; EC 3.4.16.4]
- A4G17_00400: cell division protein FtsI [K03587; EC 3.4.16.4]

Name of this pathway: beta-Lactam resistance - Frederiksenia canicola
KEGG pathway fcl01501
Class: Human Diseases > Drug resistance: antimicrobial
